Organism: Hahella chejuensis KCTC 2396. Proteins placed by automatic annotation (unreviewed entries).

Sub-pathway: pyridoxine 5'-phosphate from D-erythrose 4-phosphate
Step 4 of 5: 4-hydroxythreonine-4-phosphate dehydrogenase (EC 1.1.1.262). Genes: pdxA (HCH_06104, Q2S9C2)
  4-(phosphooxy)-L-threonine + NAD(+) = 3-amino-2-oxopropyl phosphate + CO2 + NADH [RHEA:32275]
Step 5 of 5: pyridoxine 5'-phosphate synthase (EC 2.6.99.2). Genes: pdxJ (HCH_00130, Q2SQM4)
  3-amino-2-oxopropyl phosphate + 1-deoxy-D-xylulose 5-phosphate = pyridoxine 5'-phosphate + phosphate + 2 H2O + H(+) [RHEA:15265]

Pathway: pyridoxine 5'-phosphate biosynthesis (cofactor biosynthesis) in Hahella chejuensis KCTC 2396.
